Lipid A biosynthesis in Diaphorobacter nitroreducens SL-205

Genome GCF_002214645.1 (Betaproteobacteria); 9 of 9 orthologous groups present.

- LpxA, Acyl-[acyl carrier protein]--UDP-N-acetylglucosamine O-acyltransferase (COG1043; EC 2.3.1.129): BA022_RS07810 (WP_088887089.1, 263 aa)
  a (3R)-hydroxyacyl-[ACP] + UDP-N-acetyl-alpha-D-glucosamine = a UDP-3-O-[(3R)-3-hydroxyacyl]-N-acetyl-alpha-D-glucosamine + holo-[ACP]
- LpxC, UDP-3-O-acyl-N-acetylglucosamine deacetylase (COG0774; EC 3.5.1.108): BA022_RS17920 (WP_088888345.1, 307 aa)
  a UDP-3-O-[(3R)-3-hydroxyacyl]-N-acetyl-alpha-D-glucosamine + H2O = a UDP-3-O-[(3R)-3-hydroxyacyl]-alpha-D-glucosamine + acetate
- LpxD, UDP-3-O-[3-hydroxymyristoyl] glucosamine N-acyltransferase (COG1044; EC 2.3.1.191): BA022_RS07820 (WP_088887090.1, 326 aa)
  a UDP-3-O-[(3R)-3-hydroxyacyl]-alpha-D-glucosamine + a (3R)-hydroxyacyl-[ACP] = a UDP-2-N,3-O-bis[(3R)-3-hydroxyacyl]-alpha-D-glucosamine + holo-[ACP] + H(+)
- LpxB, Lipid A disaccharide synthetase (COG0763; EC 2.4.1.182): BA022_RS07805 (WP_088887088.1, 385 aa)
  a lipid X + a UDP-2-N,3-O-bis[(3R)-3-hydroxyacyl]-alpha-D-glucosamine = a lipid A disaccharide + UDP + H(+)
- LpxK, Tetraacyldisaccharide-1-P 4'-kinase (Lipid A 4'-kinase) (COG1663; EC 2.7.1.130): BA022_RS06435 (WP_088886937.1, 338 aa)
  a lipid A disaccharide + ATP = a lipid IVA + ADP + H(+)
- KdsA, 3-deoxy-D-manno-octulosonic acid (KDO) 8-phosphate synthase (COG2877; EC 2.5.1.55): BA022_RS10460 (WP_088887467.1, 285 aa)
  D-arabinose 5-phosphate + phosphoenolpyruvate + H2O = 3-deoxy-alpha-D-manno-2-octulosonate-8-phosphate + phosphate
- KdsB, CMP-2-keto-3-deoxyoctulosonic acid synthetase (COG1212; EC 2.7.7.38): BA022_RS06445 (WP_088886938.1, 262 aa)
  3-deoxy-alpha-D-manno-oct-2-ulosonate + CTP = CMP-3-deoxy-beta-D-manno-octulosonate + diphosphate
- KdtA, 3-deoxy-D-manno-octulosonic-acid transferase (COG1519; EC 2.4.99.12;EC 2.4.99.13): BA022_RS05115 (WP_088886763.1, 453 aa)
  a lipid IVA + CMP-3-deoxy-beta-D-manno-octulosonate = an alpha-Kdo-(2->6)-lipid IVA + CMP + H(+); an alpha-Kdo-(2->6)-lipid IVA + CMP-3-deoxy-beta-D-manno-octulosonate = an alpha-Kdo-(2->4)-alpha-Kdo-(2->6)-lipid IVA + CMP + H(+)
- LpxP, Palmitoleoyl-ACP: Kdo2-lipid-IV acyltransferase (COG1560; EC 2.3.1.242): BA022_RS11570 (WP_088887574.1, 290 aa), BA022_RS11575 (WP_088887575.1, 291 aa)
  (9Z)-hexadecenoyl-[ACP] + alpha-Kdo-(2->4)-alpha-Kdo-(2->6)-lipid IVA (E. coli) = (9Z)-hexadecenoyl-(Kdo)2-lipid IVA (E. coli) + holo-[ACP]
